(R,R)-butane-2,3-diol biosynthesis in Chitinophaga agrisoli

Class: Polyol metabolism. Proteins placed by automatic annotation (unreviewed entries).

Sub-pathway: (R,R)-butane-2,3-diol from pyruvate
Step 2 of 3: acetolactate decarboxylase (EC 4.1.1.5). Genes: budA (F0L74_30950, A0A5B2VPE7)
  (2S)-2-acetolactate + H(+) = (R)-acetoin + CO2 [RHEA:21580]
